# Propanoate metabolism - Synechocystis sp. PCC 6803
KEGG pathway syn00640
Organism: Synechocystis sp. PCC 6803 (Prokaryotes > Bacteria > Cyanobacteriota > Synechocystis)
Genes are placed on KEGG's reference pathway by orthology. The organism may not use every step.
Class: Metabolism > Carbohydrate metabolism

## Reactions
* Oxaloacetate + Propanoyl-CoA <=> 2-Methylcitrate. 2-Methylcitrate + CoA <=> Propanoyl-CoA + Oxaloacetate + H2O (R00931, EC 2.3.3.5). Catalysed by 2-methylcitrate synthase: gltA (sll0401).
* (Z)-But-2-ene-1,2,3-tricarboxylate <=> (2S,3R)-3-Hydroxybutane-1,2,3-tricarboxylate. (2S,3R)-3-Hydroxybutane-1,2,3-tricarboxylate <=> (Z)-But-2-ene-1,2,3-tricarboxylate + H2O (R04425, EC 4.2.1.99). Catalysed by aconitate hydratase 2 / 2-methylisocitrate dehydratase: slr0665.
* Propanoyl-CoA <=> Propionyladenylate. Propionyladenylate + CoA <=> AMP + Propanoyl-CoA (R00926, EC 6.2.1.1). Catalysed by acetyl-CoA synthetase: acs (sll0542).
* Propionyladenylate <=> Propanoate. ATP + Propanoate <=> Diphosphate + Propionyladenylate (R01354, EC 6.2.1.1). Catalysed by acetyl-CoA synthetase: acs.
* Propanoyl phosphate <=> Propanoyl-CoA. Propanoyl-CoA + Orthophosphate <=> Propanoyl phosphate + CoA (R00921, EC 2.3.1.8). Catalysed by phosphate acetyltransferase: pta (slr2132).
* Enzyme N6-(dihydrolipoyl)lysine => Enzyme N6-(lipoyl)lysine. Enzyme N6-(dihydrolipoyl)lysine + NAD+ <=> Enzyme N6-(lipoyl)lysine + NADH + H+ (R07618, EC 1.8.1.4). Catalysed by dihydrolipoyl dehydrogenase: phdD (slr1096).
* Propanoate <=> Propanoyl phosphate. ATP + Propanoate <=> ADP + Propanoyl phosphate (R01353, EC 2.7.2.1). Catalysed by acetate kinase: ackA (sll1299).
* Acetyl-CoA => Malonyl-CoA. ATP + Acetyl-CoA + HCO3- <=> ADP + Orthophosphate + Malonyl-CoA (R00742, EC 6.4.1.2). Catalysed by acetyl-CoA carboxylase, biotin carboxylase subunit: accC (sll0053); acetyl-CoA carboxylase carboxyl transferase subunit alpha: accA (sll0728); acetyl-CoA carboxylase carboxyl transferase subunit beta: accD (sll0336); acetyl-CoA carboxylase biotin carboxyl carrier protein: accB (slr0435).
* Succinate <=> Succinyl-CoA. ATP + Succinate + CoA <=> ADP + Orthophosphate + Succinyl-CoA (R00405, EC 6.2.1.5). Catalysed by succinyl-CoA synthetase alpha subunit: sucD (sll1557); succinyl-CoA synthetase beta subunit: sucC (sll1023).

## Compounds on the reference map, across all species
Acetyl-CoA; Oxaloacetate; Succinate; Thiamin diphosphate; Malonyl-CoA; Succinyl-CoA; beta-Alanine; Propanoyl-CoA; 2-Oxobutanoate; Glycerone phosphate; Propanoate; (S)-Lactate; 3-Oxopropanoate; (S)-Lactaldehyde; Propanal; Acrylic acid; Methylglyoxal; Propane-1,2-diol; (S)-Methylmalonyl-CoA; Propynoate; Lactoyl-CoA; Propenoyl-CoA; 3-Hydroxypropanoate; (R)-Methylmalonyl-CoA; Methylmalonate; 2-Methylcitrate; beta-Alanyl-CoA; Propanoyl phosphate; (Z)-But-2-ene-1,2,3-tricarboxylate; (2S,3R)-3-Hydroxybutane-1,2,3-tricarboxylate; Hydroxyacetone; 3-Hydroxypropionyl-CoA; Propane-1-ol; Propionyladenylate; 2-Hydroxybutanoic acid; 3-Oxopropionyl-CoA; (S)-Methylmalonate semialdehyde; Enzyme N6-(lipoyl)lysine; Enzyme N6-(dihydrolipoyl)lysine; 2-(alpha-Hydroxypropyl)thiamine diphosphate; Enzyme N6-(S-propyldihydrolipoyl)lysine; 2-Methyl-trans-aconitate

## Related pathways
* Glycolysis / Gluconeogenesis; Citrate cycle (TCA cycle); Glycine, serine and threonine metabolism; Cysteine and methionine metabolism; Valine, leucine and isoleucine degradation; beta-Alanine metabolism; Pyruvate metabolism; C5-Branched dibasic acid metabolism; Pantothenate and CoA biosynthesis
